Primary bile acid biosynthesis - Bucephala clangula (common goldeneye)
KEGG pathway bcla00120
Organism: Bucephala clangula (common goldeneye) (Eukaryotes > Animals > Birds > Anseriformes)
The steps and any description are KEGG's general ones. This genome's genes are matched to them by orthology.
Only part of this genome's gene assignments is listed here.
Class: Metabolism > Lipid metabolism

Reactions
  Cholesterol => 7alpha-Hydroxycholesterol. Cholesterol + Oxygen + [Reduced NADPH---hemoprotein reductase] <=> 7alpha-Hydroxycholesterol + [Oxidized NADPH---hemoprotein reductase] + H2O (R01463, EC 1.14.14.23). Catalysed by cholesterol 7alpha-monooxygenase: CYP7A1 (308440921).
  7alpha-Hydroxycholest-4-en-3-one => 4-Cholesten-7alpha,12alpha-diol-3-one. 7alpha-Hydroxycholest-4-en-3-one + [Reduced NADPH---hemoprotein reductase] + Oxygen <=> 4-Cholesten-7alpha,12alpha-diol-3-one + [Oxidized NADPH---hemoprotein reductase] + H2O (R04826, EC 1.14.14.139). Catalysed by sterol 12-alpha-hydroxylase: CYP8B1 (308443778).
  (25R)-3alpha,7alpha,12alpha-Trihydroxy-5beta-cholestan-26-oyl-CoA <=> (25S)-3alpha,7alpha,12alpha-Trihydroxy-5beta-cholestan-26-oyl-CoA (R08734, EC 5.1.99.4). Catalysed by alpha-methylacyl-CoA racemase: AMACR (308455285).
  3alpha,7alpha,12alpha-Trihydroxy-5beta-24-oxocholestanoyl-CoA => Choloyl-CoA. Propanoyl-CoA + Choloyl-CoA <=> CoA + 3alpha,7alpha,12alpha-Trihydroxy-5beta-24-oxocholestanoyl-CoA (R03719, EC 2.3.1.176). Catalysed by sterol carrier protein 2: SCP2 (308446905).
  (25R)-3alpha,7alpha-Dihydroxy-5beta-cholestanoyl-CoA <=> (25S)-3alpha,7alpha-Dihydroxy-5beta-cholestanoyl-CoA (R08739, EC 5.1.99.4). Catalysed by alpha-methylacyl-CoA racemase: AMACR.
  3alpha,7alpha-Dihydroxy-5beta-24-oxocholestanoyl-CoA => Chenodeoxycholoyl-CoA. Propanoyl-CoA + Chenodeoxycholoyl-CoA <=> CoA + 3alpha,7alpha-Dihydroxy-5beta-24-oxocholestanoyl-CoA (R04811, EC 2.3.1.176). Catalysed by sterol carrier protein 2: SCP2.
  Cholesterol => 25-Hydroxycholesterol. Cholesterol + Reduced acceptor + Oxygen <=> 25-Hydroxycholesterol + Acceptor + H2O (R07218, EC 1.14.99.38). Catalysed by cholesterol 25-hydroxylase: CH25H (308445949).
  25-Hydroxycholesterol => Cholest-5-ene-3beta,7alpha,25-triol. 25-Hydroxycholesterol + [Reduced NADPH---hemoprotein reductase] + Oxygen <=> Cholest-5-ene-3beta,7alpha,25-triol + [Oxidized NADPH---hemoprotein reductase] + H2O (R07209, EC 1.14.14.29). Catalysed by 25/26-hydroxycholesterol 7alpha-hydroxylase: CYP7B1 (308441544).
  Cholest-5-ene-3beta,26-diol => 7alpha,27-Dihydroxycholesterol. Cholest-5-ene-3beta,26-diol + [Reduced NADPH---hemoprotein reductase] + Oxygen <=> 7alpha,27-Dihydroxycholesterol + [Oxidized NADPH---hemoprotein reductase] + H2O (R07372, EC 1.14.14.23, 1.14.14.29). Catalysed by cholesterol 7alpha-monooxygenase: CYP7A1; 25/26-hydroxycholesterol 7alpha-hydroxylase: CYP7B1.
  3beta-Hydroxy-5-cholestenoate => 3beta,7alpha-Dihydroxy-5-cholestenoate. 3beta-Hydroxy-5-cholestenoate + Oxygen + NADPH + H+ <=> 3beta,7alpha-Dihydroxy-5-cholestenoate + NADP+ + H2O (R08727, EC 1.14.14.29). Catalysed by 25/26-hydroxycholesterol 7alpha-hydroxylase: CYP7B1.
  3alpha,7alpha-Dihydroxy-5beta-cholestane => 3alpha,7alpha,12alpha-Trihydroxy-5beta-cholestane. 3alpha,7alpha-Dihydroxy-5beta-cholestane + [Reduced NADPH---hemoprotein reductase] + Oxygen <=> 3alpha,7alpha,12alpha-Trihydroxy-5beta-cholestane + [Oxidized NADPH---hemoprotein reductase] + H2O (R07204, EC 1.14.14.139). Catalysed by sterol 12-alpha-hydroxylase: CYP8B1.

Modules complete in this genome
  beta-Oxidation, peroxisome, tri/dihydroxycholestanoyl-CoA => choloyl/chenodeoxycholoyl-CoA (M00862)
